Organism: Triticum turgidum
Source: MapMan bin assignment (PLAZA 5.0)

Genes assigned to this bin (11):
TRITD3Bv1G187820, TRITD5Bv1G088890, TRITD1Bv1G173330, TRITD1Av1G185080, TRITD5Av1G106900, TRITD3Bv1G215240, TRITD1Bv1G195730, TRITD4Bv1G166750, TRITD4Av1G007330, TRITD1Av1G204930, TRITD3Av1G207640

MapMan bin: Chromatin organisation > DNA methylation > RNA-directed DNA methylation (RdDM) pathway > downstream SUVH-DNAJ methylation reader complex > methylated DNA binding component SUVH1/3
Identifier: 12.5.1.16.1
Parent bin: Chromatin organisation > DNA methylation > RNA-directed DNA methylation (RdDM) pathway > downstream SUVH-DNAJ methylation reader complex
